Hexose metabolism in Sphingomonas endophytica

Class: Carbohydrate metabolism. Proteins placed by automatic annotation (unreviewed entries).

Member: aldose 1-epimerase (EC 5.1.3.3). Genes: NS334_09870 (A0A147I274)
  alpha-D-glucose = beta-D-glucose [RHEA:10264]
